fructose 2,6-bisphosphate biosynthesis

Organism: Tarenaya hassleriana
Source: SpiderflowerCyc enzyme list, placed on PMN pathways by enzyme name (computationally predicted pathway/genome database)

Identifier: PWY66-423
Pathway class: Metabolic Regulator Biosynthesis
Evidence in the reference record: computational

Summary (from the reference record of this pathway):
General Background Fructose-2,6-bisphosphate is a potent allosteric regulator with dual simultaneous functions. It is an activator of phosphofructokinase and an inhibitor of fructose-1,6-bisphosphatase, the key rate-limiting enzymes of glycolysis and gluconeogenesis, respectively [PMID 1657152, 8393580, 7574501]. In plants β-D-fructose 2,6-bisphosphate is a key regulator of primary carbohydrate metabolism in photosynthetic tissues [PMID 10899575]. An increased concentration of intracellular β-D-fructose 2,6-bisphosphate increases glycolytic flux, while at low concentrations of the metabolite, there is a net increase in gluconeogenic flux [PMID 12379646]. The metabolic role of β-D-fructose 2,6-bisphosphate has great potential for therapeutic intervention in type II diabetes [PMID 11165514]. About this Pathway Mammals and plants have bifunctional 6-phosphofructo-2-kinase/fructose-2,6-bisphosphatases (PFK/FBPases) that catalyze both the synthesis and degradation of β-D-fructose 2,6-bisphosphate due to two independent catalytic domains in a single polypeptide chain. The kinase domain is localized within the amino-terminal part of the enzyme, and the bisphosphatase domain is in the carboxy-terminal region [PMID 16839880].TIGAR, a novel p53-inducible protein, only catalyzes the dephosphorylation of β-D-fructose 2,6-bisphosphate. In fungi two different enzymes catalyze the two functions. It has been suggested that the primary role of the enzyme is protection against oxidative stress [PMID 16839880]. It increases flux through gluconeogenesis, which increases the isomerization of β-D-fructofuranose 6-phosphate to D-glucopyranose 6-phosphate. The latter metabolite is diverted into the pentose phosphate pathway resulting in the generation of NADPH required for glutathione-peroxide redox reactions and glutathione-glutaredoxin redox reactions and production of glutathione, an important anti-oxidant.

Reaction steps:
1. H2O + β-D-fructose 2,6-bisphosphate => phosphate + β-D-fructofuranose 6-phosphate (EC 3.1.3.46; 3.1.3.46-RXN)
   enzyme: fructose-2,6-bisphosphatase, encoded by LOC104815810, LOC104821705, LOC104798977, LOC104823996, LOC104800751, LOC104805304
   follows step 2
2. β-D-fructofuranose 6-phosphate + ATP => H+ + β-D-fructose 2,6-bisphosphate + ADP (EC 2.7.1.105; 6-PHOSPHOFRUCTO-2-KINASE-RXN)
   enzyme: fructose-6P, 2 kinase, encoded by LOC104815810, LOC104821705, LOC104823996, LOC104800751

Genes (6): LOC104815810, LOC104821705, LOC104798977, LOC104823996, LOC104800751, LOC104805304
